Organism: Halodesulfovibrio marinisediminis DSM 17456. Proteins placed by automatic annotation (unreviewed entries).

Sub-pathway: L-homoserine from L-aspartate
Step 1 of 3: aspartate kinase (EC 2.7.2.4). Genes: SAMN02745161_0585 (A0A1N6DZ16)
  L-aspartate + ATP = 4-phospho-L-aspartate + ADP [RHEA:23776]
Step 2 of 3: aspartate-semialdehyde dehydrogenase (EC 1.2.1.11). Genes: asd (SAMN02745161_3164, A0A1N6J5I4)
  L-aspartate 4-semialdehyde + phosphate + NADP(+) = 4-phospho-L-aspartate + NADPH + H(+) [RHEA:24284]
Step 3 of 3: homoserine dehydrogenase (EC 1.1.1.3). Genes: SAMN02745161_2818 (A0A1N6IJX9)
  L-homoserine + NADP(+) = L-aspartate 4-semialdehyde + NADPH + H(+) [RHEA:15761]

Sub-pathway: L-methionine from L-homocysteine (MetH route)
Step 1 of 1: methionine synthase (EC 2.1.1.13). Genes: SAMN02745161_0680 (A0A1N6E3G5)
  (6S)-5-methyl-5,6,7,8-tetrahydrofolate + L-homocysteine = (6S)-5,6,7,8-tetrahydrofolate + L-methionine [RHEA:11172]

Pathway: L-methionine biosynthesis via de novo pathway (amino-acid biosynthesis) in Halodesulfovibrio marinisediminis DSM 17456.
